A KEGG organism pathway
Organism: Mycobacteroides immunogenum (Prokaryotes > Bacteria > Actinomycetota > Mycobacteroides)
The steps and any description are KEGG's general ones. This genome's genes are matched to them by orthology.

[Reactions]
- UDP-N-acetyl-alpha-D-glucosamine => UDP-N-acetyl-3-(1-carboxyvinyl)-D-glucosamine. Phosphoenolpyruvate + UDP-N-acetyl-alpha-D-glucosamine <=> UDP-N-acetyl-3-(1-carboxyvinyl)-D-glucosamine + Orthophosphate (R00660, EC 2.5.1.7). Catalysed by UDP-N-acetylglucosamine 1-carboxyvinyltransferase: BAB75_07865.
- UDP-N-acetyl-3-(1-carboxyvinyl)-D-glucosamine => UDP-N-acetylmuramate. UDP-N-acetylmuramate + NAD+ <=> UDP-N-acetyl-3-(1-carboxyvinyl)-D-glucosamine + NADH + H+ (R03191, EC 1.3.1.98). Catalysed by UDP-N-acetylmuramate dehydrogenase: BAB75_23325.
- UDP-N-acetylmuramate => UDP-N-acetylmuramoyl-L-alanine. ATP + UDP-N-acetylmuramate + L-Alanine <=> ADP + Orthophosphate + UDP-N-acetylmuramoyl-L-alanine (R03193, EC 6.3.2.8). Catalysed by UDP-N-acetylmuramate--alanine ligase: BAB75_10900.
- UDP-N-acetylmuramoyl-L-alanine => UDP-N-acetylmuramoyl-L-alanyl-D-glutamate. ATP + UDP-N-acetylmuramoyl-L-alanine + D-Glutamate <=> ADP + Orthophosphate + UDP-N-acetylmuramoyl-L-alanyl-D-glutamate (R02783, EC 6.3.2.9). Catalysed by UDP-N-acetylmuramoylalanine--D-glutamate ligase: BAB75_10885.
- UDP-N-acetylmuramoyl-L-alanyl-gamma-D-glutamyl-L-lysine + D-Alanyl-D-alanine => UDPMurNAc(oyl-L-Ala-D-gamma-Glu-L-Lys-D-Ala-D-Ala). ATP + UDP-N-acetylmuramoyl-L-alanyl-gamma-D-glutamyl-L-lysine + D-Alanyl-D-alanine <=> ADP + Orthophosphate + UDPMurNAc(oyl-L-Ala-D-gamma-Glu-L-Lys-D-Ala-D-Ala) (R04573, EC 6.3.2.10). Catalysed by UDP-N-acetylmuramoyl-tripeptide--D-alanyl-D-alanine ligase: BAB75_10875.
- UDPMurNAc(oyl-L-Ala-D-gamma-Glu-L-Lys-D-Ala-D-Ala) + di-trans,poly-cis-Undecaprenyl phosphate => MurAc(oyl-L-Ala-D-gamma-Glu-L-Lys-D-Ala-D-Ala)-diphospho-undecaprenol. UDPMurNAc(oyl-L-Ala-D-gamma-Glu-L-Lys-D-Ala-D-Ala) + di-trans,poly-cis-Undecaprenyl phosphate <=> UMP + MurAc(oyl-L-Ala-D-gamma-Glu-L-Lys-D-Ala-D-Ala)-diphospho-undecaprenol (R05629, EC 2.7.8.13). Catalysed by phospho-N-acetylmuramoyl-pentapeptide-transferase: BAB75_10880.
- MurAc(oyl-L-Ala-D-gamma-Glu-L-Lys-D-Ala-D-Ala)-diphospho-undecaprenol => Undecaprenyl-diphospho-N-acetylmuramoyl-(N-acetylglucosamine)-L-alanyl-gamma-D-glutamyl-L-lysyl-D-alanyl-D-alanine. MurAc(oyl-L-Ala-D-gamma-Glu-L-Lys-D-Ala-D-Ala)-diphospho-undecaprenol + UDP-N-acetyl-alpha-D-glucosamine <=> Undecaprenyl-diphospho-N-acetylmuramoyl-(N-acetylglucosamine)-L-alanyl-gamma-D-glutamyl-L-lysyl-D-alanyl-D-alanine + UDP (R05662, EC 2.4.1.227). Catalysed by UDP-N-acetylglucosamine--N-acetylmuramyl-(pentapeptide) pyrophosphoryl-undecaprenol N-acetylglucosamine transferase: BAB75_10895.
- Undecaprenyl-diphospho-N-acetylmuramoyl-(N-acetylglucosamine)-L-alanyl-gamma-D-glutamyl-L-lysyl-D-alanyl-D-alanine => Undecaprenyl-diphospho-N-acetylmuramoyl-(N-acetylglucosamine)-L-alanyl-D-isoglutaminyl-L-lysyl-D-alanyl-D-alanine. ATP + Undecaprenyl-diphospho-N-acetylmuramoyl-(N-acetylglucosamine)-L-alanyl-gamma-D-glutamyl-L-lysyl-D-alanyl-D-alanine + Ammonia <=> ADP + Orthophosphate + Undecaprenyl-diphospho-N-acetylmuramoyl-(N-acetylglucosamine)-L-alanyl-D-isoglutaminyl-L-lysyl-D-alanyl-D-alanine (R05030, EC 6.3.5.13). Catalysed by lipid II isoglutaminyl synthase (glutamine-hydrolysing): BAB75_02115; lipid II isoglutaminyl synthase (glutamine-hydrolysing): BAB75_02120.
- UDP-N-acetylmuramoyl-L-alanyl-D-glutamate => UDP-N-acetylmuramoyl-L-alanyl-gamma-D-glutamyl-meso-2,6-diaminopimelate. ATP + UDP-N-acetylmuramoyl-L-alanyl-D-glutamate + meso-2,6-Diaminoheptanedioate <=> ADP + Orthophosphate + UDP-N-acetylmuramoyl-L-alanyl-gamma-D-glutamyl-meso-2,6-diaminopimelate (R02788, EC 6.3.2.13). Catalysed by UDP-N-acetylmuramoyl-L-alanyl-D-glutamate--2,6-diaminopimelate ligase: BAB75_10870.
- UDP-N-acetylmuramoyl-L-alanyl-gamma-D-glutamyl-meso-2,6-diaminopimelate + D-Alanyl-D-alanine => UDP-N-acetylmuramoyl-L-alanyl-D-glutamyl-6-carboxy-L-lysyl-D-alanyl-D-alanine. ATP + UDP-N-acetylmuramoyl-L-alanyl-gamma-D-glutamyl-meso-2,6-diaminopimelate + D-Alanyl-D-alanine <=> ADP + Orthophosphate + UDP-N-acetylmuramoyl-L-alanyl-D-glutamyl-6-carboxy-L-lysyl-D-alanyl-D-alanine (R04617, EC 6.3.2.10). Catalysed by UDP-N-acetylmuramoyl-tripeptide--D-alanyl-D-alanine ligase: BAB75_10875.
- UDP-N-acetylmuramoyl-L-alanyl-D-glutamyl-6-carboxy-L-lysyl-D-alanyl-D-alanine + di-trans,poly-cis-Undecaprenyl phosphate => Undecaprenyl-diphospho-N-acetylmuramoyl-L-alanyl-D-glutamyl-meso-2,6-diaminopimeloyl-D-alanyl-D-alanine. UDP-N-acetylmuramoyl-L-alanyl-D-glutamyl-6-carboxy-L-lysyl-D-alanyl-D-alanine + di-trans,poly-cis-Undecaprenyl phosphate <=> UMP + Undecaprenyl-diphospho-N-acetylmuramoyl-L-alanyl-D-glutamyl-meso-2,6-diaminopimeloyl-D-alanyl-D-alanine (R05630, EC 2.7.8.13). Catalysed by phospho-N-acetylmuramoyl-pentapeptide-transferase: BAB75_10880.
- Undecaprenyl-diphospho-N-acetylmuramoyl-L-alanyl-D-glutamyl-meso-2,6-diaminopimeloyl-D-alanyl-D-alanine => Undecaprenyl-diphospho-N-acetylmuramoyl-(N-acetylglucosamine)-L-alanyl-D-glutamyl-meso-2,6-diaminopimeloyl-D-alanyl-D-alanine. Undecaprenyl-diphospho-N-acetylmuramoyl-L-alanyl-D-glutamyl-meso-2,6-diaminopimeloyl-D-alanyl-D-alanine + UDP-N-acetyl-alpha-D-glucosamine <=> Undecaprenyl-diphospho-N-acetylmuramoyl-(N-acetylglucosamine)-L-alanyl-D-glutamyl-meso-2,6-diaminopimeloyl-D-alanyl-D-alanine + UDP (R05032, EC 2.4.1.227). Catalysed by UDP-N-acetylglucosamine--N-acetylmuramyl-(pentapeptide) pyrophosphoryl-undecaprenol N-acetylglucosamine transferase: BAB75_10895.
- UDP-N-acetyl-3-(1-carboxyvinyl)-D-glucosamine => UDP-N-acetylmuramate. UDP-N-acetylmuramate + NADP+ <=> UDP-N-acetyl-3-(1-carboxyvinyl)-D-glucosamine + NADPH + H+ (R03192, EC 1.3.1.98). Catalysed by UDP-N-acetylmuramate dehydrogenase: BAB75_23325.
- D-Alanine <=> D-Alanyl-D-alanine. ATP + 2 D-Alanine <=> ADP + Orthophosphate + D-Alanyl-D-alanine (R01150, EC 6.3.2.4). Catalysed by D-alanine-D-alanine ligase: BAB75_17545.
- di-trans,poly-cis-Undecaprenyl diphosphate => di-trans,poly-cis-Undecaprenyl phosphate. di-trans,poly-cis-Undecaprenyl diphosphate + H2O <=> di-trans,poly-cis-Undecaprenyl phosphate + Orthophosphate (R05627, EC 3.6.1.27). Catalysed by undecaprenyl-diphosphatase: BAB75_11300, BAB75_13185.

[Other genes on the map]
- BAB75_00330: cell division protein FtsW [K03588; EC 2.4.99.28]
- BAB75_10890: cell division protein FtsW [K03588; EC 2.4.99.28]
- BAB75_10865: cell division protein FtsI [K03587; EC 3.4.16.4]
- BAB75_00325: penicillin-binding protein [K05364]
- BAB75_17290: D-alanyl-D-alanine carboxypeptidase [K07258; EC 3.4.16.4]
- BAB75_21035: penicillin-binding protein [K07258; EC 3.4.16.4]
- BAB75_03185: D-alanyl-D-alanine carboxypeptidase [K07259; EC 3.4.16.4, 3.4.21.-]
- BAB75_10960: peptidase [K07260; EC 3.4.17.14]

Name of this pathway: Peptidoglycan biosynthesis - Mycobacteroides immunogenum
KEGG pathway miz00550
Class: Metabolism > Glycan biosynthesis and metabolism
